L-histidine degradation into L-glutamate in Streptomyces mimosae

Class: Amino-acid degradation. Proteins placed by automatic annotation (unreviewed entries).

Sub-pathway: N-formimidoyl-L-glutamate from L-histidine
Step 1 of 3: histidine ammonia-lyase (EC 4.3.1.3). Genes: hutH (FH607_014270, A0A5N6A961)
  L-histidine = trans-urocanate + NH4(+) [RHEA:21232]
Step 3 of 3: imidazolonepropionase (EC 3.5.2.7). Genes: hutI (FH607_027620, A0A5N5ZWQ4)
  4-imidazolone-5-propanoate + H2O = N-formimidoyl-L-glutamate [RHEA:23660]
